Organism: Oryza alta
Source: MapMan bin assignment (PLAZA 5.0)

Genes assigned to this bin (2):
- GWHGAZTO073362
- GWHGAZTO089258

MapMan bin: Cell cycle organisation > cytokinesis > cell-plate formation > SNARE cell-plate vesicle fusion complex > Qb-SNARE component NPSN11
Identifier: 13.4.2.3.2
Parent bin: Cell cycle organisation > cytokinesis > cell-plate formation > SNARE cell-plate vesicle fusion complex
